# Fatty acid biosynthesis - Kluyvera genomosp. 3
KEGG pathway kgn00061
Organism: Kluyvera genomosp. 3 (Prokaryotes > Bacteria > Enterobacteria > Kluyvera)
Derived from the reference map by orthology, which does not show that the pathway is active here.
Only part of this genome's gene assignments is listed here.
Class: Metabolism > Lipid metabolism

Fatty acid biosynthesis, elongation (module M00083, complete in this genome)
Step 1: Acetyl-[acyl-carrier protein] + Malonyl-[acyl-carrier protein] => Acetoacetyl-[acp]. Acetyl-[acyl-carrier protein] + Malonyl-[acyl-carrier protein] <=> Acetoacetyl-[acp] + CO2 + Acyl-carrier protein (R04355, EC 2.3.1.179, 2.3.1.41). Catalysed by 3-oxoacyl-[acyl-carrier-protein] synthase I: fabB (GY169_06960), GY169_15305; 3-oxoacyl-[acyl-carrier-protein] synthase II: fabF (GY169_14600), GY169_15320.
Step 2: Acetoacetyl-[acp] <=> (3R)-3-Hydroxybutanoyl-[acyl-carrier protein]. (3R)-3-Hydroxybutanoyl-[acyl-carrier protein] + NADP+ <=> Acetoacetyl-[acp] + NADPH + H+ (R04533, EC 1.1.1.100). Catalysed by 3-oxoacyl-[acyl-carrier protein] reductase: GY169_09915, fabG (GY169_14610), GY169_15125, fabG (GY169_15315).
Step 3: (3R)-3-Hydroxybutanoyl-[acyl-carrier protein] <=> But-2-enoyl-[acyl-carrier protein]. (3R)-3-Hydroxybutanoyl-[acyl-carrier protein] <=> But-2-enoyl-[acyl-carrier protein] + H2O (R04428, EC 4.2.1.59). Catalysed by 3-hydroxyacyl-[acyl-carrier protein] dehydratase / trans-2-decenoyl-[acyl-carrier protein] isomerase: fabA (GY169_15530); 3-hydroxyacyl-[acyl-carrier-protein] dehydratase: fabZ (GY169_19090).
Step 4: But-2-enoyl-[acyl-carrier protein] <=> Butyryl-[acp]. Butyryl-[acp] + NAD+ <=> But-2-enoyl-[acyl-carrier protein] + NADH + H+ (R04429, EC 1.3.1.9). Catalysed by enoyl-[acyl-carrier protein] reductase I: fabI (GY169_13305); enoyl-[acyl-carrier protein] reductase / trans-2-enoyl-CoA reductase (NAD+): GY169_22705. Alternatively: Butyryl-[acp] + NADP+ <=> But-2-enoyl-[acyl-carrier protein] + NADPH + H+ (R04430, EC 1.3.1.10). Catalysed by enoyl-[acyl-carrier protein] reductase I: fabI.
Step 5: Butyryl-[acp] + Malonyl-[acyl-carrier protein] => 3-Oxohexanoyl-[acp]. Butyryl-[acp] + Malonyl-[acyl-carrier protein] <=> 3-Oxohexanoyl-[acp] + CO2 + Acyl-carrier protein (R04952, EC 2.3.1.179, 2.3.1.41). Catalysed by 3-oxoacyl-[acyl-carrier-protein] synthase I: fabB, GY169_15305; 3-oxoacyl-[acyl-carrier-protein] synthase II: fabF, GY169_15320.
Step 6: 3-Oxohexanoyl-[acp] <=> (3R)-3-Hydroxyhexanoyl-[acyl-carrier protein]. (3R)-3-Hydroxyhexanoyl-[acyl-carrier protein] + NADP+ <=> 3-Oxohexanoyl-[acp] + NADPH + H+ (R04953, EC 1.1.1.100). Catalysed by 3-oxoacyl-[acyl-carrier protein] reductase: GY169_09915, fabG, GY169_15125.
Step 7: (3R)-3-Hydroxyhexanoyl-[acyl-carrier protein] <=> trans-Hex-2-enoyl-[acp]. (3R)-3-Hydroxyhexanoyl-[acyl-carrier protein] <=> trans-Hex-2-enoyl-[acp] + H2O (R04954, EC 4.2.1.59). Catalysed by 3-hydroxyacyl-[acyl-carrier protein] dehydratase / trans-2-decenoyl-[acyl-carrier protein] isomerase: fabA; 3-hydroxyacyl-[acyl-carrier-protein] dehydratase: fabZ.
Step 8: trans-Hex-2-enoyl-[acp] <=> Hexanoyl-[acp]. Hexanoyl-[acp] + NAD+ <=> trans-Hex-2-enoyl-[acp] + NADH + H+ (R04955, EC 1.3.1.9). Catalysed by enoyl-[acyl-carrier protein] reductase I: fabI; enoyl-[acyl-carrier protein] reductase / trans-2-enoyl-CoA reductase (NAD+): GY169_22705. Alternatively: Hexanoyl-[acp] + NADP+ <=> trans-Hex-2-enoyl-[acp] + NADPH + H+ (R04956, EC 1.3.1.10). Catalysed by enoyl-[acyl-carrier protein] reductase I: fabI.
Step 9: Hexanoyl-[acp] + Malonyl-[acyl-carrier protein] => 3-Oxooctanoyl-[acp]. Hexanoyl-[acp] + Malonyl-[acyl-carrier protein] <=> 3-Oxooctanoyl-[acp] + CO2 + Acyl-carrier protein (R04957, EC 2.3.1.179, 2.3.1.41). Catalysed by 3-oxoacyl-[acyl-carrier-protein] synthase I: fabB, GY169_15305; 3-oxoacyl-[acyl-carrier-protein] synthase II: fabF, GY169_15320.
Step 10: 3-Oxooctanoyl-[acp] <=> (3R)-3-Hydroxyoctanoyl-[acyl-carrier protein]. (3R)-3-Hydroxyoctanoyl-[acyl-carrier protein] + NADP+ <=> 3-Oxooctanoyl-[acp] + NADPH + H+ (R04536, EC 1.1.1.100). Catalysed by 3-oxoacyl-[acyl-carrier protein] reductase: GY169_09915, fabG, GY169_15125.
Step 11: (3R)-3-Hydroxyoctanoyl-[acyl-carrier protein] <=> trans-Oct-2-enoyl-[acp]. (3R)-3-Hydroxyoctanoyl-[acyl-carrier protein] <=> trans-Oct-2-enoyl-[acp] + H2O (R04537, EC 4.2.1.59). Catalysed by 3-hydroxyacyl-[acyl-carrier protein] dehydratase / trans-2-decenoyl-[acyl-carrier protein] isomerase: fabA; 3-hydroxyacyl-[acyl-carrier-protein] dehydratase: fabZ.
Step 12: trans-Oct-2-enoyl-[acp] <=> Octanoyl-[acp]. Octanoyl-[acp] + NAD+ <=> trans-Oct-2-enoyl-[acp] + NADH + H+ (R04958, EC 1.3.1.9). Catalysed by enoyl-[acyl-carrier protein] reductase I: fabI; enoyl-[acyl-carrier protein] reductase / trans-2-enoyl-CoA reductase (NAD+): GY169_22705. Alternatively: Octanoyl-[acp] + NADP+ <=> trans-Oct-2-enoyl-[acp] + NADPH + H+ (R04959, EC 1.3.1.10). Catalysed by enoyl-[acyl-carrier protein] reductase I: fabI.
Step 13: Octanoyl-[acp] + Malonyl-[acyl-carrier protein] => 3-Oxodecanoyl-[acp]. Octanoyl-[acp] + Malonyl-[acyl-carrier protein] <=> 3-Oxodecanoyl-[acp] + CO2 + Acyl-carrier protein (R04960, EC 2.3.1.179, 2.3.1.41). Catalysed by 3-oxoacyl-[acyl-carrier-protein] synthase I: fabB, GY169_15305; 3-oxoacyl-[acyl-carrier-protein] synthase II: fabF, GY169_15320.
Step 14: 3-Oxodecanoyl-[acp] <=> (3R)-3-Hydroxydecanoyl-[acyl-carrier protein]. (3R)-3-Hydroxydecanoyl-[acyl-carrier protein] + NADP+ <=> 3-Oxodecanoyl-[acp] + NADPH (R04534, EC 1.1.1.100). Catalysed by 3-oxoacyl-[acyl-carrier protein] reductase: GY169_09915, fabG, GY169_15125.
Step 15: (3R)-3-Hydroxydecanoyl-[acyl-carrier protein] <=> trans-Dec-2-enoyl-[acp]. (3R)-3-Hydroxydecanoyl-[acyl-carrier protein] <=> trans-Dec-2-enoyl-[acp] + H2O (R04535, EC 4.2.1.59). Catalysed by 3-hydroxyacyl-[acyl-carrier protein] dehydratase / trans-2-decenoyl-[acyl-carrier protein] isomerase: fabA; 3-hydroxyacyl-[acyl-carrier-protein] dehydratase: fabZ.
Step 16: trans-Dec-2-enoyl-[acp] <=> Decanoyl-[acp]. Decanoyl-[acp] + NAD+ <=> trans-Dec-2-enoyl-[acp] + NADH + H+ (R04961, EC 1.3.1.9). Catalysed by enoyl-[acyl-carrier protein] reductase I: fabI; enoyl-[acyl-carrier protein] reductase / trans-2-enoyl-CoA reductase (NAD+): GY169_22705. Alternatively: Decanoyl-[acp] + NADP+ <=> trans-Dec-2-enoyl-[acp] + NADPH + H+ (R04962, EC 1.3.1.10). Catalysed by enoyl-[acyl-carrier protein] reductase I: fabI.
Step 17: Decanoyl-[acp] + Malonyl-[acyl-carrier protein] => 3-Oxododecanoyl-[acp]. Decanoyl-[acp] + Malonyl-[acyl-carrier protein] <=> 3-Oxododecanoyl-[acp] + CO2 + Acyl-carrier protein (R04963, EC 2.3.1.179, 2.3.1.41). Catalysed by 3-oxoacyl-[acyl-carrier-protein] synthase I: fabB, GY169_15305; 3-oxoacyl-[acyl-carrier-protein] synthase II: fabF, GY169_15320.
Step 18: 3-Oxododecanoyl-[acp] <=> (3R)-3-Hydroxydodecanoyl-[acyl-carrier protein]. (3R)-3-Hydroxydodecanoyl-[acyl-carrier protein] + NADP+ <=> 3-Oxododecanoyl-[acp] + NADPH + H+ (R04964, EC 1.1.1.100). Catalysed by 3-oxoacyl-[acyl-carrier protein] reductase: GY169_09915, fabG, GY169_15125.
Step 19: (3R)-3-Hydroxydodecanoyl-[acyl-carrier protein] <=> trans-Dodec-2-enoyl-[acp]. (3R)-3-Hydroxydodecanoyl-[acyl-carrier protein] <=> trans-Dodec-2-enoyl-[acp] + H2O (R04965, EC 4.2.1.59). Catalysed by 3-hydroxyacyl-[acyl-carrier protein] dehydratase / trans-2-decenoyl-[acyl-carrier protein] isomerase: fabA; 3-hydroxyacyl-[acyl-carrier-protein] dehydratase: fabZ.
Step 20: trans-Dodec-2-enoyl-[acp] <=> Dodecanoyl-[acyl-carrier protein]. Dodecanoyl-[acyl-carrier protein] + NAD+ <=> trans-Dodec-2-enoyl-[acp] + NADH + H+ (R04724, EC 1.3.1.9). Catalysed by enoyl-[acyl-carrier protein] reductase I: fabI; enoyl-[acyl-carrier protein] reductase / trans-2-enoyl-CoA reductase (NAD+): GY169_22705. Alternatively: Dodecanoyl-[acyl-carrier protein] + NADP+ <=> trans-Dodec-2-enoyl-[acp] + NADPH + H+ (R04725, EC 1.3.1.10). Catalysed by enoyl-[acyl-carrier protein] reductase I: fabI.
Step 21: Dodecanoyl-[acyl-carrier protein] + Malonyl-[acyl-carrier protein] => 3-Oxotetradecanoyl-[acp]. Dodecanoyl-[acyl-carrier protein] + Malonyl-[acyl-carrier protein] <=> 3-Oxotetradecanoyl-[acp] + CO2 + Acyl-carrier protein (R04726, EC 2.3.1.179, 2.3.1.41). Catalysed by 3-oxoacyl-[acyl-carrier-protein] synthase I: fabB, GY169_15305; 3-oxoacyl-[acyl-carrier-protein] synthase II: fabF, GY169_15320.
Step 22: 3-Oxotetradecanoyl-[acp] <=> (3R)-3-Hydroxytetradecanoyl-[acyl-carrier protein]. (3R)-3-Hydroxytetradecanoyl-[acyl-carrier protein] + NADP+ <=> 3-Oxotetradecanoyl-[acp] + NADPH + H+ (R04566, EC 1.1.1.100). Catalysed by 3-oxoacyl-[acyl-carrier protein] reductase: GY169_09915, fabG, GY169_15125.
Step 23: (3R)-3-Hydroxytetradecanoyl-[acyl-carrier protein] <=> trans-Tetradec-2-enoyl-[acp]. (3R)-3-Hydroxytetradecanoyl-[acyl-carrier protein] <=> trans-Tetradec-2-enoyl-[acp] + H2O (R04568, EC 4.2.1.59). Catalysed by 3-hydroxyacyl-[acyl-carrier protein] dehydratase / trans-2-decenoyl-[acyl-carrier protein] isomerase: fabA; 3-hydroxyacyl-[acyl-carrier-protein] dehydratase: fabZ.
Step 24: trans-Tetradec-2-enoyl-[acp] <=> Tetradecanoyl-[acp]. Tetradecanoyl-[acp] + NAD+ <=> trans-Tetradec-2-enoyl-[acp] + NADH + H+ (R04966, EC 1.3.1.9). Catalysed by enoyl-[acyl-carrier protein] reductase I: fabI; enoyl-[acyl-carrier protein] reductase / trans-2-enoyl-CoA reductase (NAD+): GY169_22705. Alternatively: Tetradecanoyl-[acp] + NADP+ <=> trans-Tetradec-2-enoyl-[acp] + NADPH + H+ (R04967, EC 1.3.1.10). Catalysed by enoyl-[acyl-carrier protein] reductase I: fabI.
Step 25: Tetradecanoyl-[acp] + Malonyl-[acyl-carrier protein] => 3-Oxohexadecanoyl-[acp]. Tetradecanoyl-[acp] + Malonyl-[acyl-carrier protein] <=> 3-Oxohexadecanoyl-[acp] + CO2 + Acyl-carrier protein (R04968, EC 2.3.1.179, 2.3.1.41). Catalysed by 3-oxoacyl-[acyl-carrier-protein] synthase I: fabB, GY169_15305; 3-oxoacyl-[acyl-carrier-protein] synthase II: fabF, GY169_15320.
Step 26: 3-Oxohexadecanoyl-[acp] <=> (3R)-3-Hydroxypalmitoyl-[acyl-carrier protein]. (3R)-3-Hydroxypalmitoyl-[acyl-carrier protein] + NADP+ <=> 3-Oxohexadecanoyl-[acp] + NADPH + H+ (R04543, EC 1.1.1.100). Catalysed by 3-oxoacyl-[acyl-carrier protein] reductase: GY169_09915, fabG, GY169_15125.
Step 27: (3R)-3-Hydroxypalmitoyl-[acyl-carrier protein] <=> trans-Hexadec-2-enoyl-[acp]. (3R)-3-Hydroxypalmitoyl-[acyl-carrier protein] <=> trans-Hexadec-2-enoyl-[acp] + H2O (R04544, EC 4.2.1.59). Catalysed by 3-hydroxyacyl-[acyl-carrier protein] dehydratase / trans-2-decenoyl-[acyl-carrier protein] isomerase: fabA; 3-hydroxyacyl-[acyl-carrier-protein] dehydratase: fabZ.
Step 28: trans-Hexadec-2-enoyl-[acp] <=> Hexadecanoyl-[acp]. Hexadecanoyl-[acp] + NAD+ <=> trans-Hexadec-2-enoyl-[acp] + NADH + H+ (R04969, EC 1.3.1.9). Catalysed by enoyl-[acyl-carrier protein] reductase I: fabI; enoyl-[acyl-carrier protein] reductase / trans-2-enoyl-CoA reductase (NAD+): GY169_22705. Alternatively: Hexadecanoyl-[acp] + NADP+ <=> trans-Hexadec-2-enoyl-[acp] + NADPH + H+ (R04970, EC 1.3.1.10). Catalysed by enoyl-[acyl-carrier protein] reductase I: fabI.

Fatty acid biosynthesis, initiation (module M00082, complete in this genome)
Step 1: Acetyl-CoA <=> Malonyl-CoA. ATP + Acetyl-CoA + HCO3- <=> ADP + Orthophosphate + Malonyl-CoA (R00742, EC 6.4.1.2). Catalysed by acetyl-CoA carboxylase, biotin carboxylase subunit: accC (GY169_02730); acetyl-CoA carboxylase carboxyl transferase subunit alpha: accA (GY169_19065); acetyl-CoA carboxylase carboxyl transferase subunit beta: accD (GY169_07005); acetyl-CoA carboxylase biotin carboxyl carrier protein: accB (GY169_02735).
Step 2: Malonyl-CoA => Malonyl-[acyl-carrier protein]. Malonyl-CoA + Acyl-carrier protein <=> CoA + Malonyl-[acyl-carrier protein] (R01626, EC 2.3.1.39). Catalysed by [acyl-carrier-protein] S-malonyltransferase: fabD (GY169_14615).
Step 3: From the substrate of step 1: Acetyl-CoA => Acetyl-[acyl-carrier protein]. Reaction R01624.
Step 4: Acetyl-[acyl-carrier protein] + Malonyl-[acyl-carrier protein] => Acetoacetyl-[acp]. Reaction R04355 (fabB, GY169_15305, fabF, GY169_15320), as in step 1 of module M00083.
Alternative to steps 3-4: Acetyl-CoA + Malonyl-[acyl-carrier protein] => Acetoacetyl-[acp]. Acetyl-CoA + Malonyl-[acyl-carrier protein] <=> Acetoacetyl-[acp] + CoA + CO2 (R10707, EC 2.3.1.180). Catalysed by 3-oxoacyl-[acyl-carrier-protein] synthase III: GY169_14620.

Further reactions
Hexadecanoic acid => Palmitoyl-CoA. ATP + Hexadecanoic acid + CoA <=> AMP + Palmitoyl-CoA + Diphosphate (R01280, EC 6.2.1.3). Catalysed by long-chain-fatty-acid---CoA ligase: fadD (GY169_09760).
Acyl-[acyl-carrier protein] + Malonyl-[acyl-carrier protein] => 3-Oxoacyl-[acyl-carrier protein]. Acyl-[acyl-carrier protein] + Malonyl-[acyl-carrier protein] <=> 3-Oxoacyl-[acyl-carrier protein] + CO2 + Acyl-carrier protein (R02768, EC 2.3.1.179, 2.3.1.41). Catalysed by 3-oxoacyl-[acyl-carrier-protein] synthase I: fabB, GY169_15305; 3-oxoacyl-[acyl-carrier-protein] synthase II: fabF, GY169_15320.
3-Oxoacyl-[acyl-carrier protein] <=> (3R)-3-Hydroxyacyl-[acyl-carrier protein]. (3R)-3-Hydroxyacyl-[acyl-carrier protein] + NADP+ <=> 3-Oxoacyl-[acyl-carrier protein] + NADPH + H+ (R02767, EC 1.1.1.100). Catalysed by 3-oxoacyl-[acyl-carrier protein] reductase: GY169_09915, fabG, GY169_15125.
(3R)-3-Hydroxyacyl-[acyl-carrier protein] <=> trans-2,3-Dehydroacyl-[acyl-carrier protein]. (3R)-3-Hydroxyacyl-[acyl-carrier protein] <=> trans-2,3-Dehydroacyl-[acyl-carrier protein] + H2O (R10208, EC 4.2.1.59). Catalysed by 3-hydroxyacyl-[acyl-carrier protein] dehydratase / trans-2-decenoyl-[acyl-carrier protein] isomerase: fabA; 3-hydroxyacyl-[acyl-carrier-protein] dehydratase: fabZ.
trans-2,3-Dehydroacyl-[acyl-carrier protein] <=> Acyl-[acyl-carrier protein]. Acyl-[acyl-carrier protein] + NAD+ <=> trans-2,3-Dehydroacyl-[acyl-carrier protein] + NADH + H+ (R01403, EC 1.3.1.9). Catalysed by enoyl-[acyl-carrier protein] reductase I: fabI; enoyl-[acyl-carrier protein] reductase / trans-2-enoyl-CoA reductase (NAD+): GY169_22705.
trans-2,3-Dehydroacyl-[acyl-carrier protein] <=> Acyl-[acyl-carrier protein]. Acyl-[acyl-carrier protein] + NADP+ <=> trans-2,3-Dehydroacyl-[acyl-carrier protein] + NADPH + H+ (R01404, EC 1.3.1.10). Catalysed by enoyl-[acyl-carrier protein] reductase I: fabI.
Hexadecanoyl-[acp] + Malonyl-[acyl-carrier protein] => 3-Oxostearoyl-[acp]. Hexadecanoyl-[acp] + Malonyl-[acyl-carrier protein] <=> 3-Oxostearoyl-[acp] + Acyl-carrier protein + CO2 (R07762, EC 2.3.1.179, 2.3.1.41). Catalysed by 3-oxoacyl-[acyl-carrier-protein] synthase I: fabB, GY169_15305; 3-oxoacyl-[acyl-carrier-protein] synthase II: fabF, GY169_15320.
3-Oxostearoyl-[acp] <=> (3R)-3-Hydroxyoctadecanoyl-[acyl-carrier protein]. 3-Oxostearoyl-[acp] + NADPH + H+ <=> (3R)-3-Hydroxyoctadecanoyl-[acyl-carrier protein] + NADP+ (R07763, EC 1.1.1.100). Catalysed by 3-oxoacyl-[acyl-carrier protein] reductase: GY169_09915, fabG, GY169_15125.
(3R)-3-Hydroxyoctadecanoyl-[acyl-carrier protein] <=> (2E)-Octadecenoyl-[acp]. (3R)-3-Hydroxyoctadecanoyl-[acyl-carrier protein] <=> (2E)-Octadecenoyl-[acp] + H2O (R07764, EC 2.3.1.-, 4.2.1.-). Catalysed by 3-hydroxyacyl-[acyl-carrier-protein] dehydratase: fabZ.
(2E)-Octadecenoyl-[acp] <=> Octadecanoyl-[acyl-carrier protein]. (2E)-Octadecenoyl-[acp] + NADH + H+ <=> Octadecanoyl-[acyl-carrier protein] + NAD+ (R07765, EC 1.3.1.9). Catalysed by enoyl-[acyl-carrier protein] reductase I: fabI.
trans-Dec-2-enoyl-[acp] <=> cis-Dec-3-enoyl-[acp] (R07639, EC 5.3.3.14). Catalysed by 3-hydroxyacyl-[acyl-carrier protein] dehydratase / trans-2-decenoyl-[acyl-carrier protein] isomerase: fabA.
Long-chain fatty acid => Long-chain acyl-CoA. ATP + Long-chain fatty acid + CoA <=> AMP + Diphosphate + Long-chain acyl-CoA (R00390, EC 6.2.1.3). Catalysed by long-chain-fatty-acid---CoA ligase: fadD.

Modules complete in this genome
beta-Oxidation, acyl-CoA synthesis (M00086)
Fatty acid biosynthesis, initiation (M00082)
Fatty acid biosynthesis, elongation (M00083)
